photosynthetic 3-hydroxybutanoate biosynthesis (engineered) in Ascophyllum nodosum
Subsystem of 16bestgem Ascophyllum nodosum MALE, a genome-scale metabolic model of Ascophyllum nodosum. It holds 4 reactions and 25 genes.

- 2-phospho-D-glycerate <-> phosphoenolpyruvate + H2O in the cytosol. 2-Phospho-D-glycerate hydro-lyase, encoded by (A_nodosum_M_contig127_25_1) or (A_nodosum_M_contig704_21_3) or (A_nodosum_M_contig89_28_2) or (A_nodosum_M_contig1783_6_1).
- H+ + phosphoenolpyruvate + ADP -> pyruvate + ATP in the cytosol. ATP:pyruvate O2-phosphotransferase, encoded by (A_nodosum_M_contig308_41_1) or (A_nodosum_M_contig127_23_2) or (A_nodosum_M_contig226_65_1) or (A_nodosum_M_contig413_31_2) or (A_nodosum_M_contig2186_15_1).
- coenzyme A + pyruvate + NAD+ -> acetyl-CoA + CO2 + NADH in the cytosol. pyruvate dehydrogenase (NAD+), encoded by (A_nodosum_M_contig1906_20_2 and A_nodosum_M_contig11337_1_1) or (A_nodosum_M_contig1382_32_1) or (A_nodosum_M_contig492_21_5) or (A_nodosum_M_contig10_7_1) or (A_nodosum_M_contig254_40_2).
- 2-phospho-D-glycerate <-> 3-phospho-D-glycerate in the cytosol. 2-Phospho-D-glycerate 2,3-phosphomutase, encoded by (A_nodosum_M_contig3060_6_2) or (A_nodosum_M_contig1258_8_1) or (A_nodosum_M_contig127_98_1) or (A_nodosum_M_contig2118_7_1) or (A_nodosum_M_contig69_35_1) or (A_nodosum_M_contig96_65_1) or (A_nodosum_M_contig188_20_1) or (A_nodosum_M_contig2495_5_2) or (A_nodosum_M_contig2005_19_1) or (A_nodosum_M_contig2846_13_2).